EMBL GEMs Thermodesulfobacterium geofontis OPF15: Transport, extracellular
Organism: Thermodesulfobacterium geofontis OPF15
21 reactions and 7 genes.
The model file names no subsystems; reactions are grouped by the subsystem or pathway that their identifiers have in BiGG, VMH, KEGG or MetaCyc, so a group may be only a fragment of its pathway.

reaction | equation | compartment | EC | gene rule | PMID
ABUTt2r: 4 aminobutyrate reversible transport in via proton symport | 4-Aminobutanoate [extracellular space] + H+ [extracellular space] <-> 4-Aminobutanoate [cytosol] + H+ [cytosol] | several | - | - | -
ACALDt: Acetaldehyde reversible transport | Acetaldehyde [extracellular space] <-> Acetaldehyde [cytosol] | several | - | none (spontaneous) | -
ARAB_Dt: D arabinose reversible transport | D Arabinose [extracellular space] <-> D Arabinose [cytosol] | several | - | - | -
ARGt2r: L arganine reversible transport via proton symport | L-Arginine [extracellular space] + H+ [extracellular space] -> L-Arginine [cytosol] + H+ [cytosol] | several | - | WP_013909861.1 | -
BUTt2r: Butyrate transport via proton symport, reversible | Butyrate (n-C4:0) [extracellular space] + H+ [extracellular space] <-> Butyrate (n-C4:0) [cytosol] + H+ [cytosol] | several | - | - | -
BZt: Benzoate transport (diffusion) | Benzoate [extracellular space] <-> Benzoate [cytosol] | several | - | none (spontaneous) | -
CO2t: CO2 transporter via diffusion | CO2 [extracellular space] <-> CO2 [cytosol] | several | - | none (spontaneous) | -
D_LACt2: D lactate transport via proton symport | H+ [extracellular space] + D-Lactate [extracellular space] <-> H+ [cytosol] + D-Lactate [cytosol] | several | - | WP_013909451.1 | -
DRIBabc: Deoxyribose transport via ABC system | ATP [cytosol] + H2O [cytosol] + Deoxyribose [extracellular space] -> ADP [cytosol] + H+ [cytosol] + Phosphate [cytosol] + Deoxyribose [cytosol] | several | - | - | -
ETHAt: Ethanolamine transport via diffusion  extracellular | Ethanolamine [extracellular space] <-> Ethanolamine [cytosol] | several | - | - | -
H2Ot: H2O transport via diffusion | H2O [extracellular space] <-> H2O [cytosol] | several | - | none (spontaneous) | -
H2St | Hydrogen sulfide [extracellular space] <-> Hydrogen sulfide [cytosol] | several | - | none (spontaneous) | -
HXANt2r: Hypoxanthine reversible transport via proton symport | H+ [extracellular space] + Hypoxanthine [extracellular space] -> H+ [cytosol] + Hypoxanthine [cytosol] | several | - | - | -
Kt2r: Potassium reversible transport  via proton symport | H+ [extracellular space] + Potassium [extracellular space] -> H+ [cytosol] + Potassium [cytosol] | several | - | WP_013909055.1 or WP_013909910.1 | -
NH4t: Ammonia reversible transport | Ammonium [extracellular space] <-> Ammonium [cytosol] | several | - | none (spontaneous) | -
NOt: NO transport (diffusion) | Nitric oxide [extracellular space] <-> Nitric oxide [cytosol] | several | - | - | -
O2t: O2 transport  diffusion | O2 [extracellular space] <-> O2 [cytosol] | several | - | none (spontaneous) | -
PIt2r: Phosphate reversible transport via symport | H+ [extracellular space] + Phosphate [extracellular space] <-> H+ [cytosol] + Phosphate [cytosol] | several | - | WP_013909427.1 | -
PROt2r: L proline reversible transport via proton symport | H+ [extracellular space] + L-Proline [extracellular space] <-> H+ [cytosol] + L-Proline [cytosol] | several | - | WP_013910258.1 | -
PTRCORNt7: Putrescine/ornithine antiporter | Ornithine [cytosol] + Putrescine [extracellular space] <-> Putrescine [cytosol] + Ornithine [extracellular space] | several | - | WP_013909531.1 | -
SPMDt3: Spermidine transport out via proton antiport | Spermidine [cytosol] + H+ [extracellular space] -> H+ [cytosol] + Spermidine [extracellular space] | several | - | - | -

Genes: WP_013909861.1, WP_013909451.1, WP_013909055.1, WP_013909910.1, WP_013909427.1, WP_013910258.1, WP_013909531.1